# RNA biosynthesis > DNA-dependent RNA polymerase (Pol) complexes > Pol I-V shared regulatory components > subunit 12

Organism: Populus trichocarpa
Source: MapMan bin assignment (PLAZA 5.0)

Genes assigned to this bin (1):
- LOC7454993 (DNA-directed RNA polymerases II, IV and V subunit 12)

Identifier: 15.1.6.10
Parent bin: RNA biosynthesis > DNA-dependent RNA polymerase (Pol) complexes > Pol I-V shared regulatory components
